XMP biosynthesis via de novo pathway in Fictibacillus aquaticus

Class: Purine metabolism. Proteins placed by automatic annotation (unreviewed entries).

Sub-pathway: XMP from IMP
Step 1 of 1: IMP dehydrogenase (EC 1.1.1.205). Genes: guaB (CGZ90_18620, A0A235F4U8)
  IMP + NAD(+) + H2O = XMP + NADH + H(+) [RHEA:11708]
